One subsystem of EMBL GEMs Natranaerobius thermophilus JW NM WN LF, a genome-scale metabolic model of Natranaerobius thermophilus JW NM WN LF: 90 reactions and 64 genes.
The model file names no subsystems; reactions are grouped by the subsystem or pathway that their identifiers have in BiGG, VMH, KEGG or MetaCyc, so a group may be only a fragment of its pathway.

reaction | equation | compartment | EC | gene rule | PMID
4-aminobenzoate synthase | 4-amino-4-deoxychorismate -> 4-Aminobenzoate + H+ + Pyruvate | cytosol | 4.1.3.38 | WP_012448215.1 | -
1-deoxy-D-xylulose 5-phosphate synthase | Glyceraldehyde 3-phosphate + H+ + Pyruvate -> CO2 + 1-deoxy-D-xylulose 5-phosphate | cytosol | 2.2.1.7 | WP_012448136.1 | -
1-deoxy-D-xylulose reductoisomerase | 1-deoxy-D-xylulose 5-phosphate + H+ + NADPH -> 2-C-methyl-D-erythritol 4-phosphate + NADP+ | cytosol | 1.1.1.267 | WP_012447892.1 | -
2-C-methyl-D-erythritol 4-phosphate cytidylyltransferase | 2-C-methyl-D-erythritol 4-phosphate + CTP + H+ -> 4-(cytidine 5'-diphospho)-2-C-methyl-D-erythritol + Diphosphate | cytosol | 2.7.7.60 | WP_083762839.1 | -
4-(cytidine 5'-diphospho)-2-C-methyl-D-erythritol kinase | 4-(cytidine 5'-diphospho)-2-C-methyl-D-erythritol + ATP -> 2-phospho-4-(cytidine 5'-diphospho)-2-C-methyl-D-erythritol + ADP + H+ | cytosol | 2.7.1.148 | WP_012446546.1 | -
2-C-methyl-D-erythritol 2,4-cyclodiphosphate synthase | 2-phospho-4-(cytidine 5'-diphospho)-2-C-methyl-D-erythritol -> 2-C-methyl-D-erythritol 2,4-cyclodiphosphate + CMP | cytosol | 4.6.1.12 | WP_012446657.1 | -
2C-methyl-D-erythritol 2,4 cyclodiphosphate dehydratase | 2-C-methyl-D-erythritol 2,4-cyclodiphosphate + NADH -> 1-hydroxy-2-methyl-2-(E)-butenyl 4-diphosphate + H2O + NAD+ | cytosol | - | WP_012447894.1 | -
1-hydroxy-2-methyl-2-(E)-butenyl 4-diphosphate reductase (dmpp) | H+ + 1-hydroxy-2-methyl-2-(E)-butenyl 4-diphosphate + NADH -> Dimethylallyl diphosphate + H2O + NAD+ | cytosol | 1.17.1.2 | WP_083762752.1 | -
Dimethylallyltranstransferase | Dimethylallyl diphosphate + Isopentenyl diphosphate -> Geranyl diphosphate + Diphosphate | cytosol | 2.5.1.1 | WP_012448139.1 or WP_083762727.1 | -
Geranyltranstransferase | Geranyl diphosphate + Isopentenyl diphosphate -> Farnesyl diphosphate + Diphosphate | cytosol | 2.5.1.10 | WP_012448139.1 or WP_083762727.1 | -
Octaprenyl pyrophosphate synthase | Farnesyl diphosphate + 5 Isopentenyl diphosphate -> All-trans-Octaprenyl diphosphate + 5 Diphosphate | cytosol | 2.5.1.90 | WP_083762727.1 | -
1,4-dihydroxy-2-naphthoate octaprenyltransferase | 1,4-Dihydroxy-2-naphthoate + All-trans-Octaprenyl diphosphate -> 2-Demethylmenaquinone 8 + CO2 + H+ + Diphosphate | cytosol | - | - | -
Undecaprenyl diphosphate synthase | Farnesyl diphosphate + 8 Isopentenyl diphosphate -> 8 Diphosphate + Undecaprenyl diphosphate | cytosol | 2.5.1, 2.5.1.31, 2.5.1. | WP_012447890.1 | -
Isopentenyl-diphosphate D-isomerase | Isopentenyl diphosphate <-> Dimethylallyl diphosphate | cytosol | 5.3.3.2 | WP_083762751.1 | -
1-hydroxy-2-methyl-2-(E)-butenyl 4-diphosphate reductase (ipdp) | H+ + 1-hydroxy-2-methyl-2-(E)-butenyl 4-diphosphate + NADH -> H2O + Isopentenyl diphosphate + NAD+ | cytosol | 1.17.1.2 | WP_083762752.1 | -
Pyridoxine 5'-phosphate synthase | 1-deoxy-D-xylulose 5-phosphate + NAD+ + O-Phospho-4-hydroxy-L-threonine -> CO2 + H+ + 2 H2O + NADH + Pyridoxine 5'-phosphate + Phosphate | cytosol | - | - | -
Pyridoxine 5'-phosphate oxidase | O2 + Pyridoxine 5'-phosphate -> Hydrogen peroxide + Pyridoxal 5'-phosphate | cytosol | 1.4.3.5 | WP_012446790.1 | -
D-alanine transaminase | D-Alanine + Pyridoxal 5'-phosphate -> Pyridoxamine 5'-phosphate + Pyruvate | cytosol | - | WP_012449237.1 | -
Pyridoxamine 5'-phosphate oxidase | H2O + O2 + Pyridoxamine 5'-phosphate -> Hydrogen peroxide + Ammonium + Pyridoxal 5'-phosphate | cytosol | 1.4.3.5 | WP_012446790.1 | -
Alanine transaminase | L-Alanine + Pyridoxal 5'-phosphate -> Pyridoxamine 5'-phosphate + Pyruvate | cytosol | - | WP_012449237.1 | -
Pyridoxine 5-phosphate phosphatase | H2O + Pyridoxine 5'-phosphate -> Phosphate + Pyridoxine | cytosol | 3.1.3.74 | WP_083762778.1 | -
Pyridoxine kinase | ATP + Pyridoxine -> ADP + H+ + Pyridoxine 5'-phosphate | cytosol | 2.7.1.35 | - | -
Thiazole phosphate synthesis | ATP + L-Cysteine + 1-deoxy-D-xylulose 5-phosphate + L-Tyrosine -> 4-Methyl-5-(2-phosphoethyl)-thiazole + L-Alanine + AMP + CO2 + H+ + H2O + Diphosphate + 4-Hydroxy-benzyl alcohol | cytosol | - | WP_012448348.1 or WP_012448349.1 | -
Thiamine-phosphate diphosphorylase | 2-Methyl-4-amino-5-hydroxymethylpyrimidine diphosphate + 4-Methyl-5-(2-phosphoethyl)-thiazole + H+ -> Diphosphate + Thiamin monophosphate | cytosol | 2.5.1.3 | WP_012448351.1 or WP_012448891.1 | -
Thiamine-phosphate kinase | ATP + Thiamin monophosphate -> ADP + Thiamine diphosphate | cytosol | 2.7.4.16 | - | -
Acidphosphatase | 2 H2O + Thiamine diphosphate -> H+ + 2 Phosphate + Thiamin | cytosol | 3.1.3.2 | - | -
S-adenosylmethione:2-demthylmenaquinole methyltransferase (menaquinone 8) | 2-Demethylmenaquinol 8 + S-Adenosyl-L-methionine -> S-Adenosyl-L-homocysteine + H+ + Menaquinol 8 | cytosol | 2.1.1.163 | WP_012447216.1 or WP_012447716.1 | -
L-aspartate oxidase | L-Aspartate + Ubiquinone-8 -> H+ + Iminoaspartate + Ubiquinol-8 | cytosol | - | WP_012448827.1 | -
Quinolinate synthase | Dihydroxyacetone phosphate + Iminoaspartate -> 2 H2O + Phosphate + Quinolinate | cytosol | 2.5.1.72 | WP_012448826.1 | -
Nicotinate-nucleotide diphosphorylase (carboxylating) | 2 H+ + 5-Phospho-alpha-D-ribose 1-diphosphate + Quinolinate -> CO2 + Nicotinate D-ribonucleotide + Diphosphate | cytosol | 2.4.2.19 | WP_012448828.1 | -
L-aspartate oxidase | L-Aspartate + Menaquinone 8 -> H+ + Iminoaspartate + Menaquinol 8 | cytosol | - | WP_012448827.1 | -
L-aspartate oxidase | L-Aspartate + Fumarate -> H+ + Iminoaspartate + Succinate | cytosol | 1.5.99 | WP_012448827.1 | -
L-aspartate oxidase | L-Aspartate + O2 -> H+ + Hydrogen peroxide + Iminoaspartate | cytosol | 1.4.3.16 | WP_012448827.1 | -
Cyclic pyranopterin monophosphate synthase | GTP + H2O -> Cyclic pyranopterin monophosphate + Diphosphate | cytosol | 4.1.99.18 | WP_012446887.1 and WP_012446983.1 | -
Molybdopterin synthase | Cyclic pyranopterin monophosphate + Cu2+ + 2 MoaD Protein with thiocarboxylate -> 5 H+ + 2 MoaD Protein with carboxylate + Molybdopterin | cytosol | - | WP_012447289.1 and WP_012447724.1 | -
Molybdopterin synthase sulfurylase | ATP + H+ + MoaD Protein with carboxylate -> MoaD Protein with bound AMP + Diphosphate | cytosol | - | WP_083762628.1 | -
MoaD sulfuration (nadh, assumed) | IscS with bound sulfur + MoaD Protein with bound AMP + NADH -> AMP + IscS sulfur acceptor protein + MoaD Protein with thiocarboxylate + NAD+ | cytosol | - | WP_012446788.1 and WP_012447289.1 | -
ISC Cysteine desulfuration | L-Cysteine + IscS sulfur acceptor protein -> L-Alanine + IscS with bound sulfur | cytosol | - | WP_012446788.1 | -
Molybdopterin adenylyltransferase | ATP + H+ + Molybdopterin -> Adenylated molybdopterin + Diphosphate | cytosol | 2.7.7.75 | WP_012446931.1 | -
Bis-molybdenum cofactor synthase | Molybdenum cofactor + Adenylated molybdopterin -> AMP + Bis-molybdenum cofactor + Cu2+ | cytosol | - | WP_041366838.1 | -
Bis-molybdopterin guanine dinucleotide synthase (single GDP) | Bis-molybdenum cofactor + GTP + H+ -> Bis-molybdopterin mono-guanine dinucleotide + Diphosphate | cytosol | - | WP_012447725.1 or WP_012448693.1 | -
Bis-molybdopterin guanine dinucleotide synthase | Bis-molybdopterin mono-guanine dinucleotide + GTP + H+ -> Bis-molybdopterin guanine dinucleotide + Diphosphate | cytosol | - | WP_012447725.1 or WP_012448693.1 | -
Molybdenum cofactor synthase | 2 H+ + Molybdate + Adenylated molybdopterin -> AMP + Cu2+ + H2O + Molybdenum cofactor | cytosol | - | WP_041366838.1 | -
3,4-Dihydroxy-2-butanone-4-phosphate synthase | D-Ribulose 5-phosphate -> 3,4-dihydroxy-2-butanone 4-phosphate + Formate + H+ | cytosol | 4.1.99.12 | WP_012446614.1 | -
Riboflavin synthase | 4-(1-D-Ribitylamino)-5-aminouracil + 3,4-dihydroxy-2-butanone 4-phosphate -> 6,7-Dimethyl-8-(1-D-ribityl)lumazine + 2 H2O + Phosphate | cytosol | 2.5.1.78 | WP_012446615.1 | -
Riboflavin synthase | 2 6,7-Dimethyl-8-(1-D-ribityl)lumazine -> 4-(1-D-Ribitylamino)-5-aminouracil + Riboflavin | cytosol | 2.5.1.9 | WP_012446613.1 | -
Riboflavin kinase | ATP + Riboflavin -> ADP + FMN + H+ | cytosol | 2.7.1.26 | WP_083762739.1 | -
FMN adenylyltransferase | ATP + FMN + H+ -> FAD + Diphosphate | cytosol | 2.7.7.2 | WP_083762739.1 | -
FMN reductase | FMN + H+ + NADH -> Reduced FMN + NAD+ | cytosol | 1.5.1.42 | WP_012447430.1 | -
Dihydrofolate synthase | ATP + Dihydropteroate + L-Glutamate -> ADP + 7,8-Dihydrofolate + H+ + Phosphate | cytosol | 6.3.2.17 | WP_012447568.1 | -
Dihydrofolate reductase | 7,8-Dihydrofolate + H+ + NADPH <-> NADP+ + 5,6,7,8-Tetrahydrofolate | cytosol | 1.5.1.3 | - | -
1,4-dihydroxy-2-napthoyl-CoA synthase | H+ + O-Succinylbenzoyl-CoA -> 1,4-dihydroxy-2-napthoyl-CoA + H2O | cytosol | - | - | -
1,4-dihydroxy-2-napthoyl-CoA thioesterase | 1,4-dihydroxy-2-napthoyl-CoA + H2O -> CoA + 1,4-Dihydroxy-2-naphthoate + H+ | cytosol | - | WP_012447033.1 | -
Erythrose 4-phosphate dehydrogenase | D-Erythrose 4-phosphate + H2O + NAD+ <-> 4-Phospho-D-erythronate + 2 H+ + NADH | cytosol | 1.2.1.72 | WP_012448757.1 | -
Erythronate 4-phosphate (4per) dehydrogenase | 4-Phospho-D-erythronate + NAD+ <-> H+ + NADH + 2-Oxo-3-hydroxy-4-phosphobutanoate | cytosol | 1.1.1.290 | - | -
O-Phospho-4-hydroxy-L-threonine:2-oxoglutarate aminotransferase | L-Glutamate + 2-Oxo-3-hydroxy-4-phosphobutanoate <-> 2-Oxoglutarate + O-Phospho-4-hydroxy-L-threonine | cytosol | 2.6.1.52 | - | -
4-Hydroxy-L-threonine synthase | H2O + O-Phospho-4-hydroxy-L-threonine -> 4-Hydroxy-L-threonine + Phosphate | cytosol | 4.2.3.1 | WP_041367427.1 | -
4-Hydroxy-L-threonine kinase | 4-Hydroxy-L-threonine + ATP -> ADP + H+ + O-Phospho-4-hydroxy-L-threonine | cytosol | 2.7.1 | - | -
GDP diphosphokinase | ATP + GDP -> AMP + H+ + Guanosine 3',5'-bis(diphosphate) | cytosol | 2.7.6.5 | WP_052291958.1 | -
Guanosine-3',5'-bis(diphosphate) 3'-diphosphatase | H2O + Guanosine 3',5'-bis(diphosphate) -> GDP + Diphosphate | cytosol | 3.1.7.2 | WP_012446559.1 | -
GTP cyclohydrolase I | GTP + H2O -> 2-Amino-4-hydroxy-6-(erythro-1,2,3-trihydroxypropyl)dihydropteridine triphosphate + Formate + H+ | cytosol | 3.5.4.16 | - | -
Dihydroneopterin triphosphate pyrophosphatase | 2-Amino-4-hydroxy-6-(erythro-1,2,3-trihydroxypropyl)dihydropteridine triphosphate + H2O -> Dihydroneopterin monophosphate + H+ + Diphosphate | cytosol | 3.6.1.67 | WP_012447365.1 | -
Dihydroneopterin monophosphate dephosphorylase | Dihydroneopterin monophosphate + H2O -> Dihydroneopterin + Phosphate | cytosol | 3.6.1.- | WP_012447365.1 | -
GTP cyclohydrolase II (25drapp) | GTP + 3 H2O -> 2,5-Diamino-6-(ribosylamino)-4-(3H)-pyrimidinone 5'-phosphate + Formate + 2 H+ + Diphosphate | cytosol | 3.5.4.25 | WP_012446614.1 | -
Diaminohydroxyphosphoribosylaminopryrimidine deaminase (25drapp) | 2,5-Diamino-6-(ribosylamino)-4-(3H)-pyrimidinone 5'-phosphate + H+ + H2O -> 5-Amino-6-(5'-phosphoribosylamino)uracil + Ammonium | cytosol | 3.5.4.26 | WP_012446612.1 | -
5-amino-6-(5-phosphoribosylamino)uracil reductase | 5-Amino-6-(5'-phosphoribosylamino)uracil + H+ + NADPH -> 5-Amino-6-(5'-phosphoribitylamino)uracil + NADP+ | cytosol | 1.1.1.193 | WP_012446612.1 | -
Pyrimidine phosphatase | 5-Amino-6-(5'-phosphoribitylamino)uracil + H2O -> 4-(1-D-Ribitylamino)-5-aminouracil + Phosphate | cytosol | 3.1.3.- | - | -
GTP diphosphokinase | ATP + GTP -> AMP + Guanosine 3'-diphosphate 5'-triphosphate + H+ | cytosol | 2.7.6.5 | WP_052291958.1 | -
Guanosine 3'-diphosphate 5'-triphosphate 3'-diphosphatase | Guanosine 3'-diphosphate 5'-triphosphate + H2O -> GTP + Diphosphate | cytosol | 3.1.7.2 | WP_012446559.1 | -
Hydroxyethylthiazole kinase | 4-Methyl-5-(2-hydroxyethyl)-thiazole + ATP -> 4-Methyl-5-(2-phosphoethyl)-thiazole + ADP + H+ | cytosol | 2.7.1.50 | WP_012448890.1 | -
Hydroxymethylpyrimidine kinase (ATP) | 4-Amino-5-hydroxymethyl-2-methylpyrimidine + ATP -> 4-Amino-2-methyl-5-phosphomethylpyrimidine + ADP + H+ | cytosol | 2.7.1.49 | WP_012448891.1 | -
Phosphomethylpyrimidine kinase | 4-Amino-2-methyl-5-phosphomethylpyrimidine + ATP -> 2-Methyl-4-amino-5-hydroxymethylpyrimidine diphosphate + ADP | cytosol | 2.7.4.7 | WP_012448891.1 | -
NAD diphosphatase | H2O + NAD+ -> AMP + 2 H+ + NMN | cytosol | 3.6.1.9 | WP_012446945.1 | -
NAD kinase | ATP + NAD+ -> ADP + H+ + NADP+ | cytosol | 2.7.1.23 | WP_012448134.1 | -
NAD synthase (nh3) | ATP + Deamino-NAD+ + Ammonium -> AMP + H+ + NAD+ + Diphosphate | cytosol | 6.3.1.5 | WP_012448240.1 | -
Nicotinamidase | H2O + Nicotinamide -> Nicotinate + Ammonium | cytosol | 3.5.1.19 | WP_012448180.1 or WP_012448266.1 | -
Pantothenate kinase | ATP + (R)-Pantothenate -> D-4'-Phosphopantothenate + ADP + H+ | cytosol | 2.7.1.33 | WP_012446576.1 | -
Phosphopantothenate-cysteine ligase | D-4'-Phosphopantothenate + CTP + L-Cysteine -> N-((R)-4-Phosphopantothenoyl)-L-cysteine + CMP + H+ + Diphosphate | cytosol | 6.3.2.5 | WP_012447789.1 | -
Phosphopantothenoylcysteine decarboxylase | N-((R)-4-Phosphopantothenoyl)-L-cysteine + H+ -> CO2 + Pantetheine 4'-phosphate | cytosol | 4.1.1.36 | WP_012447789.1 | -
Pantetheine-phosphate adenylyltransferase | ATP + H+ + Pantetheine 4'-phosphate -> Dephospho-CoA + Diphosphate | cytosol | 2.7.7.3 | WP_012447807.1 | -
Dephospho-CoA kinase | ATP + Dephospho-CoA -> ADP + CoA + H+ | cytosol | 2.7.1.24 | WP_083762768.1 | -
Glutamate-1-semialdehyde aminotransferase | L-Glutamate 1-semialdehyde <-> 5-Amino-4-oxopentanoate | cytosol | 5.4.3.8 | WP_012447589.1 | -
Porphobilinogen synthase | 2 5-Amino-4-oxopentanoate -> H+ + 2 H2O + Porphobilinogen | cytosol | 4.2.1.24 | WP_012447585.1 | -
Hydroxymethylbilane synthase | H2O + 4 Porphobilinogen -> Hydroxymethylbilane + 4 Ammonium | cytosol | 4.3.1.8 | WP_041366943.1 | -
Uroporphyrinogen-III synthase | Hydroxymethylbilane -> H2O + Uroporphyrinogen III | cytosol | 4.2.1.75 | WP_012447583.1 | -
Uroporphyrinogen methyltransferase | 2 S-Adenosyl-L-methionine + Uroporphyrinogen III -> 2 S-Adenosyl-L-homocysteine + Dihydrosirohydrochlorin + H+ | cytosol | 2.1.1.107 | WP_012447583.1 | -
Sirohydrochlorin dehydrogenase (NAD) | Dihydrosirohydrochlorin + NAD+ -> H+ + NADH + Sirohydrochlorin | cytosol | 1.3.1.76 | WP_012447581.1 | -
Sirohydrochlorin ferrochelatase | Fe2+ + Sirohydrochlorin -> 3 H+ + Siroheme | cytosol | 4.99.1.4 | WP_012447581.1 | -
Glutamyl-tRNA reductase | L-Glutamyl-tRNA(Glu) + H+ + NADPH -> L-Glutamate 1-semialdehyde + NADP+ + TRNA (Glu) | cytosol | 1.2.1.70 | WP_012447579.1 | -
Glutamyl-tRNA synthetase | ATP + L-Glutamate + TRNA (Glu) -> AMP + L-Glutamyl-tRNA(Glu) + Diphosphate | cytosol | 6.1.1.24 | WP_012446658.1 | -

Genes: WP_041367427.1, WP_012448215.1, WP_012449237.1, WP_012447216.1, WP_012447716.1, WP_012446612.1, WP_012448827.1, WP_041366838.1, WP_012447725.1, WP_012448693.1, WP_012446546.1, WP_012446887.1, WP_012446983.1, WP_012446614.1, WP_012447568.1, WP_012447033.1, WP_012448139.1, WP_083762727.1, WP_083762752.1, WP_012447365.1, WP_083762768.1, WP_012447892.1, WP_012448136.1, WP_012448757.1, WP_083762739.1, WP_012447430.1, WP_012447589.1, WP_052291958.1, WP_012446559.1, WP_012447579.1, WP_012446658.1, WP_012448890.1, WP_041366943.1, WP_012448891.1, WP_012446788.1, WP_083762751.1, WP_012447894.1, WP_012446657.1, WP_083762839.1, WP_012447289.1, WP_012446931.1, WP_012447724.1, WP_083762628.1, WP_012446945.1, WP_012448134.1, WP_012448240.1, WP_012448180.1, WP_012448266.1, WP_012448828.1, WP_012446790.1, WP_083762778.1, WP_012446576.1, WP_012447585.1, WP_012447789.1, WP_012447807.1, WP_012448826.1, WP_012446615.1, WP_012446613.1, WP_012447581.1, WP_012448348.1, WP_012448349.1, WP_012448351.1, WP_012447890.1, WP_012447583.1

Subsystem: Cofactor and Prosthetic Group Biosynthesis